# Peroxisome - yeast - Malassezia restricta
KEGG pathway mrt04149
Organism: Malassezia restricta (Eukaryotes > Fungi > Basidiomycetes > Malasseziomycetes)
Genes are placed on KEGG's reference pathway by orthology. The organism may not use every step.
Class: Cellular Processes > Transport and catabolism

Peroxisomes are dynamic organelles essential for fatty acid beta-oxidation and hydrogen peroxide detoxification. Biogenesis occurs via two co-existing pathways. In growth and division, pre-existing peroxisomes import PMPs post-translationally from the cytosol, mainly via the Pex19-Pex3 system (direct pathway). Matrix proteins are imported via PTS1 (receptor Pex5) or PTS2 (Pex7 with co-receptor). Receptors recycle via mono-ubiquitination and the AAA ATPases Pex1/Pex6. Peroxisome elongation and fission are driven by the Pex11 family proteins, Fis1, and Dnm1. In de novo biogenesis (when peroxisomes are absent), certain PMPs insert into the ER (via Sec61 or GET pathway), sort to pre-peroxisomal ER domains, and bud as pre-peroxisomal vesicles (ppVs). Distinct ppV populations fuse to form import-competent peroxisomes. The Pex30 family proteins help regulate ER shaping and ppV formation. Pex11 and Pex30 family proteins also mediate peroxisome-organelle membrane contact sites. The system is highly flexible, allowing rapid adaptation to metabolic needs.

Genes:
- MRET_0735: protein transport protein SEC61 subunit alpha [K10956]
- MRET_1923: protein transport protein SEC61 subunit beta [K09481]
- MRET_2013: protein transport protein SEC61 subunit gamma [K07342]
- MRET_1586: arsenite/tail-anchored protein-transporting ATPase [K01551; EC 7.3.2.7, 7.3.-.-]
- MRET_3598: integral peroxisomal membrane peroxin [K28906]
- MRET_3253: integral peroxisomal membrane peroxin [K28907]
- MRET_4172: protein YOP1 [K17279]
- MRET_3823: peroxin-16 [K13335]
- MRET_0209: peroxin-3 [K13336]
- MRET_3066: peroxin-19 [K13337]
- MRET_0721: peroxin-5 [K13342]
- MRET_3305: peroxin-5 [K13342]
- MRET_1687: peroxin-7 [K13341]
- MRET_0542: uncharacterized protein [K28910]
- MRET_3208: peroxin-14 [K13343]
- MRET_3529: peroxin-13 [K13344]
- MRET_0603: uncharacterized protein [K28901]
- MRET_1066: peroxin-2 [K06664; EC 2.3.2.27, 2.3.2.36]
- MRET_1299: peroxin-10 [K13346; EC 2.3.2.27]
- MRET_4365: peroxin-12 [K13345]
- MRET_0978: peroxin-4 [K10689; EC 2.3.2.23]
- MRET_2212: peroxin-1 [K13338; EC 3.6.4.-]
- MRET_0610: peroxin-6 [K13339; EC 3.6.4.-]
- MRET_1465: peroxisomal biogenesis factor [K13352]
- MRET_2264: mitochondrial fission protein FIS1 [K17969]
- MRET_2234: mitochondrial division protein 1 [K17970]
- MRET_3460: dynamin 1-like protein [K17065; EC 3.6.5.5]
- MRET_3000: mitofusin 2 [K06030; EC 3.6.5.-]
- MRET_3746: mitochondrial distribution and morphology protein 34 [K17775]
- MRET_0382: long-chain acyl-CoA synthetase [K01897; EC 6.2.1.3]
- MRET_1189: long-chain acyl-CoA synthetase [K01897; EC 6.2.1.3]
- MRET_1422: acyl-CoA oxidase [K00232; EC 1.3.3.6]
- MRET_2377: multifunctional beta-oxidation protein [K14729; EC 4.2.1.-, 1.1.1.-]
- MRET_0926: acetyl-CoA acyltransferase 1 [K07513; EC 2.3.1.16]
- MRET_0717: peroxisomal 2,4-dienoyl-CoA reductase [K13237; EC 1.3.1.124]
- MRET_0478: carnitine O-acetyltransferase [K00624; EC 2.3.1.7]
- MRET_1451: carnitine O-acetyltransferase [K00624; EC 2.3.1.7]
- MRET_2072: oxalate---CoA ligase [K22133; EC 6.2.1.8]
- MRET_1991: isocitrate dehydrogenase IDP1 [K00031; EC 1.1.1.42]
- MRET_0797: serine hydrolase (FSH1) [K28998; EC 3.1.1.1]
- MRET_0611: malate dehydrogenase [K00026; EC 1.1.1.37]
- MRET_1808: malate dehydrogenase [K00026; EC 1.1.1.37]
- MRET_4019: malate synthase [K01638; EC 2.3.3.9]
- MRET_0908: aspartate aminotransferase, cytoplasmic [K14454; EC 2.6.1.1]
- MRET_2395: homoaconitate hydratase [K01705; EC 4.2.1.36]
- MRET_3334: glycerol-3-phosphate dehydrogenase (NAD+) [K00006; EC 1.1.1.8]
- MRET_3023: glutathione reductase (NADPH) [K00383; EC 1.8.1.7]
- MRET_2563: uncharacterized protein [K06944; EC 3.6.5.-]
- MRET_1134: programmed cell death 6-interacting protein [K12200]
- MRET_0733: ATP-binding cassette, subfamily D (ALD), peroxisomal long-chain fatty acid import protein [K15628; EC 7.6.2.4]
- MRET_2309: ATP-binding cassette, subfamily D (ALD), peroxisomal long-chain fatty acid import protein [K15628; EC 7.6.2.4]
- MRET_0235: solute carrier family 25 (peroxisomal adenine nucleotide transporter), member 17 [K13354]
- MRET_3901: peroxisomal carrier protein [K13354]
- MRET_0710: mitochondrial pyruvate carrier 1 [K22138]
- MRET_0332: mitochondrial pyruvate carrier 2 [K22139]
- MRET_2596: solute carrier family 25 (mitochondrial adenine nucleotide translocator), member 4/5/6/31 [K05863]
